Pathway: Endocytosis - Salmo salar (Atlantic salmon)
KEGG pathway sasa04144
Organism: Salmo salar (Atlantic salmon) (Eukaryotes > Animals > Fishes > other Teleostei)
The steps and any description are KEGG's general ones. This genome's genes are matched to them by orthology.
Class: Cellular Processes > Transport and catabolism

## Interactions and regulation (reference wiring, genes placed by orthology)
- Key: -> activation, -| inhibition, => induced expression, =| repressed expression, --- binding, -+- dissociation, ..> indirect effect, -/- lost interaction, ... state change.
- tgfr2 group (tgfr2, tgfbr2l, 106569209 [TGFBR1], 106579675 [TGFBR1], 106590284 [TGFBR1], 106599285 [TGFBR1], 106588201 [TGFBR2], 106606173 [TGFBR2]) phosphorylates 106580048 [SMAD2]/106585370 [SMAD2]
- the complex of sh3k1/sh3kbp1 + sh3glb1a group (sh3glb1a, shlb2, sh3glb2b, sh3glb2a, 106569519 [SH3GL], 106583399 [SH3GL], 106592795 [SH3GL]) + cbl group (cbl, cblb, cblc, 106567671 [CBL], 106603416 [CBL], 106605677 [CBLC]) --- pdgfra group (pdgfra, fgfr2, fgfr4, igf1ra, 106569312 [EGFR], 106579586 [EGFR], 106590362 [EGFR], 106600426 [EGFR], 106560269 [PDGFRA], 106568122 [FGFR2], 106579428 [FGFR2], 106603480 [FGFR4], 106573762 [IGF1R], 106588078 [IGF1R])
- the complex of 106592115 [EPN] + 106568891 [EPS15] --- pdgfra group
- the complex of CLCA group (CLCA, clta, clcb, cltb, 106567969 [CLTC], 106580423 [CLTC], 106581108 [CLTC], 106585059 [CLTC], 106603518 [CLTC], 106612978 [CLTC]) + ap2a1 group (ap2a1, ap2b1, ap2s1, 106562310 [AP2A], 106583920 [AP2A], 106587467 [AP2A], 106612407 [AP2M1]) --- ehd2b
- cblb group (cbl, cblb, cblc, nedd4l, mdm2, rnf41, wwp1, 106567671 [CBL], 106603416 [CBL], 106605677 [CBLC], 106562216 [NEDD4], 106587433 [NEDD4], 106593772 [MDM2], 106597239 [MDM2], 106597260 [MDM2], 106597420 [MDM2], 106597562 [MDM2], 106597585 [MDM2], 106597621 [MDM2], 106597741 [MDM2], 106597762 [MDM2], 106609861 [MDM2], 106562692 [TRAF6], 106592035 [TRAF6], 106565410 [RNF41], 106572528 [RNF41], 106583346 [RNF41], 106565280 [ITCH], 106566898 [ITCH], 106572363 [ITCH], 106583663 [ITCH], 106564903 [SMURF], 106588327 [SMURF], 106601396 [SMURF], 106607065 [SMURF]) ubiquitinates pdgfra group
- dab2 --- 106607045 [LDLR]
- The complex of grk7a group (grk7a, grk1a, grk7, 106574880 [GRK1_7], 106580878 [GRK1_7], 106594304 [GRK1_7], 106612581 [GRK1_7], 106563006 [ADRBK], 106563091 [ADRBK], 106568375 [ADRBK], 106562980 [GRK4_5_6], 106568006 [GRK4_5_6], 106568462 [GRK4_5_6], 106580577 [GRK4_5_6], 106585171 [GRK4_5_6], 106592297 [GRK4_5_6], 106603485 [GRK4_5_6]) + arrb1 group (arrb1, 106567894 [ARRB], 106577890 [ARRB], 106603582 [ARRB], 106608931 [ARRB]) phosphorylates cxcr4 group (cxcr4, 106579893 [CCR5], 106605479 [CCR5], 106575635 [CXCR2], 106575644 [CXCR2], 106581661 [CXCR2], 106586805 [CXCR2], 106569491 [CXCR4], 106581841 [CXCR4], 106600212 [CXCR4])
- RHOA group (RHOA, rhoab, RHOC, 106566835 [RHOA], 106572962 [RHOA]) --- il2rb group (il2rb, 106564380 [IL2RB], 106564387 [IL2RB], 106564390 [IL2RB], 106591126 [IL2RB], 106607522 [IL2RB], 106563690 [IL2RG], 106563704 [IL2RG])
- 106565074 [SRC] group (106565074 [SRC], 106567112 [SRC], 106572626 [SRC], 106583686 [SRC]) phosphorylates cav2/cav3/106583184 [CAV2]
- vps45/106588336 [VPS45] --- rbsn/106571870 [RBSN]
- rbsn/106571870 [RBSN] --- 106589656 [RAB4A]; ehd1b group (ehd1b, ehd1a, 106603140 [EHD1], 106604384 [EHD1])
- CHMP5/106591873 [CHMP5] --- VPS4B/106560901 [VPS4]/106584355 [VPS4]
- chmp7/106585569 [CHMP7] --- chmp4ba group (chmp4ba, chmp4c, 106566692 [CHMP4A_B], 106571964 [CHMP4A_B], 106582625 [CHMP4A_B])
- chmp4ba group --- pdcd6ip/106570629 [PDCD6IP]
- chm1b group (chm1b, chmp1a, CHM1B, 106573671 [CHMP1]) --- VPS4B/106560901 [VPS4]/106584355 [VPS4]; CHM2A group (CHM2A, chmp2ba, 106575904 [CHMP2B], 106582169 [CHMP2B], 106582223 [CHMP2B])
- mvb12ba/106564145 [FAM125] --- pdcd6ip/106570629 [PDCD6IP]

## Genes
- pip5k1ba (106566653): phosphatidylinositol 4-phosphate 5-kinase type-1 beta-like [K00889; EC 2.7.1.68]
- 106569459: phosphatidylinositol 4-phosphate 5-kinase type-1 gamma-like [K00889; EC 2.7.1.68]
- 106573576: phosphatidylinositol 4-phosphate 5-kinase type-1 gamma-like [K00889; EC 2.7.1.68]
- 106575371: phosphatidylinositol 4-phosphate 5-kinase type-1 alpha-like [K00889; EC 2.7.1.68]
- 106580411: phosphatidylinositol 4-phosphate 5-kinase type-1 beta-like [K00889; EC 2.7.1.68]
- 106585038: phosphatidylinositol 4-phosphate 5-kinase type-1 beta-like [K00889; EC 2.7.1.68]
- 106588159: phosphatidylinositol 4-phosphate 5-kinase type-1 alpha-like [K00889; EC 2.7.1.68]
- 106600149: phosphatidylinositol 4-phosphate 5-kinase type-1 gamma-like [K00889; EC 2.7.1.68]
- 106605934: phosphatidylinositol 4-phosphate 5-kinase type-1 alpha-like [K00889; EC 2.7.1.68]
- pip5k1ca (106613719): phosphatidylinositol 4-phosphate 5-kinase type-1 gamma-like [K00889; EC 2.7.1.68]
- grk7a (106568703): G-protein-coupled receptor kinase 7A-like [K00909; EC 2.7.11.14]
- 106574880: rhodopsin kinase-like [K00909; EC 2.7.11.14]
- 106580878: G-protein-coupled receptor kinase 7A-like [K00909; EC 2.7.11.14]
- grk1a (106586763): G protein-coupled receptor kinase 1 [K00909; EC 2.7.11.14]
- 106594304: rhodopsin kinase-like [K00909; EC 2.7.11.14]
- grk7 (106598174): G protein-coupled receptor kinase 7 [K00909; EC 2.7.11.14]
- 106612581: G-protein-coupled receptor kinase 7A-like [K00909; EC 2.7.11.14]
- 106563006: beta-adrenergic receptor kinase 2-like [K00910; EC 2.7.11.15]
- 106563091: beta-adrenergic receptor kinase 2-like [K00910; EC 2.7.11.15]
- 106568375: beta-adrenergic receptor kinase 2 [K00910; EC 2.7.11.15]
- 106567877: phospholipase D2-like [K01115; EC 3.1.4.4]
- 106574566: phospholipase D1-like [K01115; EC 3.1.4.4]
- pld1 (106578373): phospholipase D1 [K01115; EC 3.1.4.4]
- 106586037: phospholipase D1-like [K01115; EC 3.1.4.4]
- 106603602: phospholipase D2-like [K01115; EC 3.1.4.4]
- dnm1a (106563274): dynamin 1 [K01528; EC 3.6.5.5]
- 106567059: dynamin-1 [K01528; EC 3.6.5.5]
- 106569416: dynamin-3-like [K01528; EC 3.6.5.5]
- dnm3a (106584228): dynamin 3 [K01528; EC 3.6.5.5]
- 106600414: dynamin-3-like [K01528; EC 3.6.5.5]
- 106613976: dynamin-2-like [K01528; EC 3.6.5.5]
- rash (100196603): GTPase HRas [K02833]
- 106573361: GTPase HRas-like [K02833]
- 106562692: TNF receptor-associated factor 6-like [K03175; EC 2.3.2.27]
- 106592035: TNF receptor-associated factor 6-like [K03175; EC 2.3.2.27]
- hspa8 (100194521): heat shock protein 8 [K03283]
- hsc70 (100196655): heat shock protein 70 [K03283]
- hspa1b (106566386): heat shock 70 kDa protein-like [K03283]
- 106567641: heat shock cognate 70 kDa protein-like [K03283]
- 106572869: heat shock 70 kDa protein-like [K03283]
- hsp70 (106596195): heat shock 70 kDa protein [K03283]
- HSP70 (106599929): heat shock 70 kDa protein-like [K03283]
- 106601018: heat shock 70 kDa protein-like [K03283]
- HSP70 (106603659): heat shock cognate 70 kDa protein [K03283]
- 106607232: heat shock 70 kDa protein-like [K03283]
- 106607282: heat shock 70 kDa protein-like [K03283]
- 106613013: heat shock cognate 70 kDa protein-like [K03283]
- 106579893: C-C chemokine receptor type 5-like [K04180]
- 106605479: C-C chemokine receptor type 5-like [K04180]
- cxcr4 (100306754): C-X-C chemokine receptor type 4 [K04189]
- 106569491: C-X-C chemokine receptor type 4-like [K04189]
- 106581841: C-X-C chemokine receptor type 4-like [K04189]
- 106600212: C-X-C chemokine receptor type 4-like [K04189]
- 106568841: partitioning defective 3 homolog [K04237]
- 106578541: partitioning defective 3 homolog [K04237]
- 106569312: epidermal growth factor receptor-like [K04361; EC 2.7.10.1]
- 106579586: melanoma receptor tyrosine-protein kinase-like [K04361; EC 2.7.10.1]
- 106590362: melanoma receptor tyrosine-protein kinase-like [K04361; EC 2.7.10.1]
- 106600426: epidermal growth factor receptor-like [K04361; EC 2.7.10.1]
- 106560269: platelet-derived growth factor receptor alpha-like [K04363; EC 2.7.10.1]
- pdgfra (106584117): platelet derived growth factor receptor alpha [K04363; EC 2.7.10.1]
- tgfr2 (100195227): TGF-beta receptor type-2 [K04388; EC 2.7.11.30]
- tgfbr2l (106586454): TGF-beta receptor type-2-like [K04388; EC 2.7.11.30]
- 106588201: TGF-beta receptor type-2-like [K04388; EC 2.7.11.30]
- 106606173: TGF-beta receptor type-2-like [K04388; EC 2.7.11.30]
- CDC42 (106565619): cell division control protein 42 homolog [K04393]
- cdc42 (106567263): cell division control protein 42 homolog [K04393]
- CDC42 (106569986): cell division control protein 42 homolog [K04393]
- CDC42 (106572399): cell division control protein 42 homolog [K04393]
- CDC42 (106576553): cell division control protein 42 homolog [K04393]
- cdc42 (106583122): cell division control protein 42 homolog [K04393]
- 106588426: cell division control protein 42 homolog [K04393]
- 106605852: cell division control protein 42 homolog [K04393]
- 106567894: arrestin red cell isoform 3 [K04439]
- 106577890: arrestin red cell isoform 1-like [K04439]
- 106603582: arrestin red cell isoform 2 [K04439]
- 106608931: arrestin red cell isoform 1-like [K04439]
- arrb1 (106613326): beta-arrestin-1 [K04439]
- 106580048: mothers against decapentaplegic homolog 2-like [K04500]
- 106585370: mothers against decapentaplegic homolog 2 [K04500]
- RHOA (106565140): transforming protein RhoA-like [K04513]
- RHOA (106566794): transforming protein RhoA-like [K04513]
- 106566835: transforming protein RhoA-like [K04513]
- RHOA (106572042): transforming protein RhoA-like [K04513]
- rhoab (106572261): transforming protein RhoA [K04513]
- 106572962: ras-like GTP-binding protein O-RHO [K04513]
- RHOC (106582735): rho-related GTP-binding protein RhoC [K04513]
- RHOA (106583462): transforming protein RhoA-like [K04513]
- RHOA (106592002): transforming protein RhoA-like [K04513]
- CLCA (106602594): clathrin light chain A-like [K04644]
- clta (106609887): clathrin light chain A-like [K04644]
- clcb (100286679): clathrin light chain B [K04645]
- cltb (106604106): clathrin light chain B [K04645]
- 106567969: clathrin heavy chain 1-like [K04646]
- 106580423: clathrin heavy chain 1-like [K04646]
- 106581108: clathrin heavy chain 1-like [K04646]
- 106585059: clathrin heavy chain 1-like [K04646]
- 106603518: clathrin heavy chain 1 [K04646]
- 106612978: clathrin heavy chain 1-like [K04646]
- 106569209: TGF-beta receptor type-1-like [K04674; EC 2.7.11.30]
- 106579675: TGF-beta receptor type-1-like [K04674; EC 2.7.11.30]
- 106590284: TGF-beta receptor type-1-like [K04674; EC 2.7.11.30]
- 106599285: TGF-beta receptor type-1-like [K04674; EC 2.7.11.30]
- 106564903: E3 ubiquitin-protein ligase SMURF2-like [K04678; EC 2.3.2.26]
- 106588327: E3 ubiquitin-protein ligase SMURF2-like [K04678; EC 2.3.2.26]
- 106601396: E3 ubiquitin-protein ligase SMURF2 [K04678; EC 2.3.2.26]
- 106607065: E3 ubiquitin-protein ligase SMURF2-like [K04678; EC 2.3.2.26]
- 106562918: zinc finger FYVE domain-containing protein 16-like [K04679]
- 106569324: zinc finger FYVE domain-containing protein 16-like [K04679]
- zfyve9 (106596333): zinc finger FYVE-type containing 9 [K04679]
- 106567671: E3 ubiquitin-protein ligase CBL-like [K04707; EC 2.3.2.27]
- 106603416: E3 ubiquitin-protein ligase CBL-like [K04707; EC 2.3.2.27]
- cbl (106612473): Cbl proto-oncogene [K04707; EC 2.3.2.27]
- 106575635: C-X-C chemokine receptor type 1-like [K05050]
- 106575644: C-X-C chemokine receptor type 2-like [K05050]
- 106581661: C-X-C chemokine receptor type 1-like [K05050]
- 106586805: C-X-C chemokine receptor type 1-like [K05050]
- il2rb (100195519): interleukin 2 receptor subunit beta [K05069]
- 106564380: uncharacterized LOC106564380 [K05069]
- 106564387: uncharacterized LOC106564387 [K05069]
- 106564390: interleukin-2 receptor subunit beta-like [K05069]
- 106591126: interleukin-2 receptor subunit beta-like [K05069]
- 106607522: interleukin-2 receptor subunit beta-like [K05069]
- 106563690: cytokine receptor common subunit gamma-like [K05070]
- 106563704: cytokine receptor common subunit gamma-like [K05070]
- igf1ra (100194499): insulin like growth factor 1 receptor [K05087; EC 2.7.10.1]
- 106573762: insulin-like growth factor 1 receptor [K05087; EC 2.7.10.1]
- 106588078: insulin-like growth factor 1 receptor [K05087; EC 2.7.10.1]
- 106568122: fibroblast growth factor receptor homolog 1-like [K05093; EC 2.7.10.1]
- fgfr2 (106576891): fibroblast growth factor receptor 2 [K05093; EC 2.7.10.1]
- 106579428: fibroblast growth factor receptor 2-like [K05093; EC 2.7.10.1]
- fgfr4 (106568015): fibroblast growth factor receptor 4-like [K05095; EC 2.7.10.1]
- 106603480: fibroblast growth factor receptor 4-like [K05095; EC 2.7.10.1]
- 106565280: E3 ubiquitin-protein ligase Itchy-like [K05632; EC 2.3.2.26]
- 106566898: E3 ubiquitin-protein ligase Itchy-like [K05632; EC 2.3.2.26]
- 106572363: E3 ubiquitin-protein ligase Itchy-like [K05632; EC 2.3.2.26]
- 106583663: E3 ubiquitin-protein ligase Itchy-like [K05632; EC 2.3.2.26]
- wwp1 (106578528): WW domain containing E3 ubiquitin protein ligase 1 [K05633; EC 2.3.2.26]
- 106565074: proto-oncogene tyrosine-protein kinase Src-like [K05704; EC 2.7.10.2]
- 106567112: proto-oncogene tyrosine-protein kinase Src-like [K05704; EC 2.7.10.2]
- 106572626: proto-oncogene tyrosine-protein kinase Src [K05704; EC 2.7.10.2]
- 106583686: proto-oncogene tyrosine-protein kinase Src-like [K05704; EC 2.7.10.2]
- arpc5 (100196251): Actin-related protein 2/3 complex subunit 5 [K05754]
- arpc5l (100196346): actin related protein 2/3 complex subunit 5 like [K05754]
- arpc5b (106560562): actin-related protein 2/3 complex subunit 5-like [K05754]
- ARP5L (106562824): actin-related protein 2/3 complex subunit 5-like protein [K05754]
- ARPC5 (106599093): actin-related protein 2/3 complex subunit 5-like [K05754]
- ARPC4 (106565555): actin-related protein 2/3 complex subunit 4 [K05755]
- ARPC4 (106565815): actin-related protein 2/3 complex subunit 4-like [K05755]
- arpc4 (106583204): actin-related protein 2/3 complex subunit 4 [K05755]
- arpc3 (100217351): actin related protein 2/3 complex, subunit 3 [K05756]
- ARPC3 (106563156): actin-related protein 2/3 complex subunit 3-like [K05756]
- arc1b (100380611): Actin-related protein 2/3 complex subunit 1B [K05757]
- 106563983: actin-related protein 2/3 complex subunit 1A-like [K05757]
- 106563991: actin-related protein 2/3 complex subunit 1B-like [K05757]
- arpc1a (106595404): actin related protein 2/3 complex subunit 1A [K05757]
- zgc:86896 (106606197): actin-related protein 2/3 complex subunit 1A-like [K05757]
- 106606227: actin-related protein 2/3 complex subunit 1B-like [K05757]
- arpc2 (106574678): actin-related protein 2/3 complex subunit 2-like [K05758]
- ARPC2 (106575630): actin-related protein 2/3 complex subunit 2 [K05758]
- 106569598: protein kinase C iota type-like [K06069; EC 2.7.11.13]
- 106600503: protein kinase C iota type [K06069; EC 2.7.11.13]
- 106566451: partitioning defective 6 homolog beta-like [K06093]
- 106573343: partitioning defective 6 homolog gamma-like [K06093]
- 106588584: partitioning defective 6 homolog gamma-like [K06093]
- 106593921: partitioning defective 6 homolog gamma-like [K06093]
- pard6ga (106597220): partitioning defective 6 homolog gamma-like [K06093]
- 106597286: partitioning defective 6 homolog gamma-like [K06093]
- 106568779: transferrin receptor protein 1-like [K06503]
- 106579454: transferrin receptor protein 1-like [K06503]
- 106590464: transferrin receptor protein 1-like [K06503]
- tfr1a (106597167): transferrin receptor protein 1-like [K06503]
- 106571395: cation-independent mannose-6-phosphate receptor-like [K06564]
- igf2r (106607799): cation-independent mannose-6-phosphate receptor-like [K06564]
- 106593772: E3 ubiquitin-protein ligase Mdm2-like [K06643; EC 2.3.2.27]
- mdm2 (106594600): MDM2 proto-oncogene [K06643; EC 2.3.2.27]
- 106597239: E3 ubiquitin-protein ligase Mdm2-like [K06643; EC 2.3.2.27]
- 106597260: E3 ubiquitin-protein ligase Mdm2-like [K06643; EC 2.3.2.27]
- 106597420: E3 ubiquitin-protein ligase Mdm2-like [K06643; EC 2.3.2.27]
- 106597562: E3 ubiquitin-protein ligase Mdm2-like [K06643; EC 2.3.2.27]
- 106597585: E3 ubiquitin-protein ligase Mdm2-like [K06643; EC 2.3.2.27]
- 106597621: E3 ubiquitin-protein ligase Mdm2-like [K06643; EC 2.3.2.27]
- 106597741: E3 ubiquitin-protein ligase Mdm2-like [K06643; EC 2.3.2.27]
- 106597762: E3 ubiquitin-protein ligase Mdm2-like [K06643; EC 2.3.2.27]
- 106609861: E3 ubiquitin-protein ligase Mdm2-like [K06643; EC 2.3.2.27]
- 106569843: BOLA class I histocompatibility antigen, alpha chain BL3-7-like [K06751]
- 106569935: major histocompatibility complex class I-related gene protein-like [K06751]
- Sasa-ZCA (106569936): H-2 class I histocompatibility antigen, Q10 alpha chain-like [K06751]
- Sasa-ZBA (106569938): H-2 class I histocompatibility antigen, Q10 alpha chain-like [K06751]
- Sasa-UGA (106569947): major histocompatibility complex class I-related gene protein-like [K06751]
- Sasa-UHA (106582436): major histocompatibility complex class I-related gene protein-like [K06751]
- HA1L (106588377): H-2 class I histocompatibility antigen, Q10 alpha chain-like [K06751]
- 106588378: major histocompatibility complex class I-related gene protein-like [K06751]
- Sasa-ZE (106588380): class I histocompatibility antigen, F10 alpha chain-like [K06751]
- Sasa-ZAA (106588381): major histocompatibility complex class I-related gene protein-like [K06751]
- Sasa-UBA (106588401): class I histocompatibility antigen, F10 alpha chain-like [K06751]
- Sasa-UBA (106588402): major histocompatibility complex class I-related gene protein-like [K06751]
- 106592784: major histocompatibility complex class I-related gene protein-like [K06751]
- 106597015: major histocompatibility complex class I-related gene protein-like [K06751]
- 106597513: class I histocompatibility antigen, F10 alpha chain-like [K06751]
- 106599071: zinc-alpha-2-glycoprotein-like [K06751]
- rab35b (100196061): RAB35, member RAS oncogene family [K07876]
- 106585482: ras-related protein Rab-35-like [K07876]
- RAB35 (106600727): ras-related protein Rab-35-like [K07876]
- 106589656: ras-related protein Rab-4A [K07879]
- rab5a (100195116): RAB5A, member RAS oncogene family [K07887]
- 106570504: ras-related protein Rab-5A-like [K07887]
- rab5ab (106582071): ras-related protein Rab-5A-like [K07887]
- 106588886: ras-related protein Rab-5A [K07887]
- 106582368: ras-related protein Rab-5B-like [K07888]
- 106583273: ras-related protein Rab-5B-like [K07888]
- 106586350: ras-related protein Rab-5B-like [K07888]
- rab5c (106579142): RAB5C, member RAS oncogene family [K07889]
- RAB5C (106601022): ras-related protein Rab-5C-like [K07889]
- 106607292: ras-related protein Rab-5C-like [K07889]
- rab22a (100195693): Ras-related protein Rab-22 [K07891]
- rab31 (100380292): Ras-related protein Rab-22 [K07891]
- zgc:100918 (106563067): ras-related protein Rab-7a-like [K07897; EC 3.6.5.2]
- 106565552: ras-related protein Rab-7a [K07897; EC 3.6.5.2]
- 106565818: ras-related protein Rab-7a [K07897; EC 3.6.5.2]
- RAB7A (106567937): ras-related protein Rab-7a-like [K07897; EC 3.6.5.2]
- RAB7A (106579849): ras-related protein Rab-7a-like [K07897; EC 3.6.5.2]
- RAB7A (106582926): ras-related protein Rab-7a-like [K07897; EC 3.6.5.2]
- 106583206: ras-related protein Rab-7a-like [K07897; EC 3.6.5.2]
- 106598325: ras-related protein Rab-7a-like [K07897; EC 3.6.5.2]
- rab8a (100380328): RAB8A, member RAS oncogene family [K07901]
- 106573548: ras-related protein Rab-8A-like [K07901]
- 106613698: ras-related protein Rab-8A [K07901]
- rab10 (100195292): RAB10, member RAS oncogene family [K07903]
- RAB10 (106591101): ras-related protein Rab-10 [K07903]
- rb11a (100195530): Ras-related protein Rab-11A [K07904]
- 106562755: ras-related protein Rab-11A-like [K07904]
- 106580659: ras-related protein Rab-11A-like [K07904]
- 106588008: ras-related protein Rab-11A [K07904]
- 106591986: ras-related protein Rab-11A [K07904]
- rb11b (100195383): Ras-related protein Rab-11B [K07905]
- 106568940: ras-related protein Rab-11B-like [K07905]
- RB11B (106573573): ras-related protein Rab-11B-like [K07905]
- 106573575: ras-related protein Rab-11B-like [K07905]
- 106599038: ras-related protein Rab-11B-like [K07905]
- 106613716: ras-related protein Rab-11B-like [K07905]
- arf1l (100380274): ADP-ribosylation factor 1 like [K07937]
- arf1 (106569343): ADP ribosylation factor 1 [K07937]
- arf2b (106589321): ADP-ribosylation factor 1-like [K07937]
- 106599871: ADP-ribosylation factor 1 [K07937]
- ARF1 (106601132): ADP-ribosylation factor 2 [K07937]
- ARF1 (106607323): ADP-ribosylation factor 2 [K07937]
- arf3a (100194805): ADP-ribosylation factor 3 [K07938]
- 106572676: ADP-ribosylation factor 3-like [K07938]
- ARF4 (106561184): ADP-ribosylation factor 4-like [K07939]
- ARF4 (106573480): ADP-ribosylation factor 4-like [K07939]
- 106576031: ADP-ribosylation factor 4 [K07939]
- 106594859: ADP-ribosylation factor 4-like [K07939]
- 106599922: ADP-ribosylation factor 4-like [K07939]
- ARF4 (106609140): ADP-ribosylation factor 4 [K07939]
- 106609168: ADP-ribosylation factor 4-like [K07939]
- ARF4 (106609174): ADP-ribosylation factor 4-like [K07939]
- arf6a (106571580): ADP-ribosylation factor 6 [K07941]
- arf6 (106594671): ADP ribosylation factor 6 [K07941]
- ARF6 (106608083): ADP-ribosylation factor 6-like [K07941]
- ARF6 (106611014): ADP-ribosylation factor 6-like [K07941]
- 106562980: G protein-coupled receptor kinase 5-like [K08291; EC 2.7.11.16]
- 106568006: G protein-coupled receptor kinase 6-like [K08291; EC 2.7.11.16]
- 106568462: G protein-coupled receptor kinase 6-like [K08291; EC 2.7.11.16]
- 106580577: G protein-coupled receptor kinase 5-like [K08291; EC 2.7.11.16]
- 106585171: G protein-coupled receptor kinase 5-like [K08291; EC 2.7.11.16]
- 106592297: G protein-coupled receptor kinase 6-like [K08291; EC 2.7.11.16]
- 106603485: G protein-coupled receptor kinase 6-like [K08291; EC 2.7.11.16]
- dnajc6 (106560464): DnaJ heat shock protein family (Hsp40) member C6 [K09526]
- 106584035: putative tyrosine-protein phosphatase auxilin [K09526]
- capza2 (100194565): capping protein (actin filament) muscle Z-line alpha 2 [K10364]
- capza1b (100195076): capping actin protein of muscle Z-line alpha subunit 1 [K10364]
- caza2 (100380720): F-actin-capping protein subunit alpha-2 [K10364]
- 106566046: F-actin-capping protein subunit alpha-1 [K10364]
- CAZA1 (106582739): F-actin-capping protein subunit alpha-1-like [K10364]
- capzb (106565651): F-actin-capping protein subunit beta isoforms 1 and 2 [K10365]
- capzb (106583096): F-actin-capping protein subunit beta [K10365]
- 106566150: kinesin heavy chain isoform 5A-like [K10396; EC 5.6.1.3]
- 106566704: kinesin heavy chain isoform 5A-like [K10396; EC 5.6.1.3]
- 106569631: kinesin-1 heavy chain-like [K10396; EC 5.6.1.3]
- 106571955: kinesin heavy chain isoform 5A-like [K10396; EC 5.6.1.3]
- 106574758: kinesin heavy chain isoform 5C-like [K10396; EC 5.6.1.3]
- 106578560: kinesin-1 heavy chain-like [K10396; EC 5.6.1.3]
- 106582408: kinesin heavy chain isoform 5C-like [K10396; EC 5.6.1.3]
- 106582664: kinesin heavy chain isoform 5A-like [K10396; EC 5.6.1.3]
- kif5c (106586321): kinesin heavy chain isoform 5C-like [K10396; EC 5.6.1.3]
- 106590040: kinesin-1 heavy chain [K10396; EC 5.6.1.3]
- 106600599: kinesin-1 heavy chain [K10396; EC 5.6.1.3]
- 106562216: E3 ubiquitin-protein ligase NEDD4-like [K10591; EC 2.3.2.26]
- 106587433: E3 ubiquitin-protein ligase NEDD4-like [K10591; EC 2.3.2.26]
- 106569519: endophilin-A2-like [K11247]
- 106583399: endophilin-A3-like [K11247]
- 106592795: endophilin-A1-like [K11247]
- sh3glb1a (106578475): endophilin-B1 [K11248]
- 106562310: AP-2 complex subunit alpha-2 [K11824]
- 106583920: AP-2 complex subunit alpha-2-like [K11824]
- 106587467: AP-2 complex subunit alpha-2-like [K11824]
- ap2a1 (106600693): AP-2 complex subunit alpha-2-like [K11824]
- ap2b1 (100380745): AP-2 complex subunit beta-1 [K11825]
- ap2b1 (106603458): AP-2 complex subunit beta-1 [K11825]
- 106612407: AP-2 complex subunit mu [K11826]
- ap2s1 (106580606): AP-2 complex subunit sigma-1 [K11827]
- ap2s1 (106612373): AP-2 complex subunit sigma-1 [K11827]
- usp8 (106592072): ubiquitin carboxyl-terminal hydrolase 8-like [K11839; EC 3.4.19.12]
- stambp (106586005): STAM binding protein [K11866; EC 3.4.19.12]
- rnf41 (100196230): ring finger protein 41 [K11981; EC 2.3.2.27]
- 106565410: E3 ubiquitin-protein ligase NRDP1-like [K11981; EC 2.3.2.27]
- 106572528: E3 ubiquitin-protein ligase NRDP1-like [K11981; EC 2.3.2.27]
- 106583346: E3 ubiquitin-protein ligase NRDP1-like [K11981; EC 2.3.2.27]
- tsg101a (106560720): tumor susceptibility 101 [K12183]
- vps28 (100194581): VPS28, ESCRT-I subunit [K12184]
- VPS28 (106588905): vacuolar protein sorting-associated protein 28 homolog [K12184]
- vps37a (100195198): VPS37A, ESCRT-I subunit [K12185]
- vp37b (100380400): Vacuolar protein sorting-associated protein 37B [K12185]
- 106562990: vacuolar protein sorting-associated protein 37B-like [K12185]
- 106567677: vacuolar protein sorting-associated protein 37D-like [K12185]
- 106568542: vacuolar protein sorting-associated protein 37B-like [K12185]
- 106585126: vacuolar protein sorting-associated protein 37B-like [K12185]
- 106602588: vacuolar protein sorting-associated protein 37C-like [K12185]
- vps37d (106603449): VPS37D, ESCRT-I subunit [K12185]
- 106609892: vacuolar protein sorting-associated protein 37C-like [K12185]
- 106564145: multivesicular body subunit 12A-like [K12186]
- mvb12ba (106571985): multivesicular body subunit 12B [K12186]
- snf8 (100195776): SNF8, ESCRT-II complex subunit, homolog (S. cerevisiae) [K12188]
- snf8 (106589282): SNF8, ESCRT-II complex subunit [K12188]
- vps25 (100196252): vacuolar protein sorting 25 homolog [K12189]
- 106610650: vacuolar protein-sorting-associated protein 25-like [K12189]
- vps36 (100380495): vacuolar protein sorting 36 homolog [K12190]
- CHM2A (106579304): charged multivesicular body protein 2a-like [K12191]
- CHM2A (106589279): charged multivesicular body protein 2a [K12191]
- 106575904: charged multivesicular body protein 2b-like [K12192]
- 106582169: charged multivesicular body protein 2b [K12192]
- 106582223: charged multivesicular body protein 2b [K12192]
- chmp2ba (106586513): charged multivesicular body protein 2b-like [K12192]
- chmp3 (100195335): charged multivesicular body protein 3 [K12193]
- CHMP3 (106610994): charged multivesicular body protein 3 [K12193]
- chmp4ba (106565064): charged multivesicular body protein 4b [K12194]
- 106566692: charged multivesicular body protein 4b-like [K12194]
- 106571964: charged multivesicular body protein 4c-like [K12194]
- 106582625: charged multivesicular body protein 4b-like [K12194]
- 106589902: charged multivesicular body protein 6-like [K12195]
- 106606311: charged multivesicular body protein 6-like [K12195]
- chmp6b (106612017): charged multivesicular body protein 6 [K12195]
- 106560901: vacuolar protein-sorting-associated protein 4 [K12196]
- VPS4B (106569187): vacuolar protein-sorting-associated protein 4 [K12196]
- 106584355: vacuolar protein-sorting-associated protein 4 [K12196]
- VPS4B (106599662): vacuolar protein-sorting-associated protein 4 [K12196]
- VPS4B (106613859): vacuolar protein-sorting-associated protein 4 [K12196]
- chm1b (100195637): Charged multivesicular body protein 1b [K12197]
- chmp1a (106560899): charged multivesicular body protein 1A [K12197]
- 106573671: charged multivesicular body protein 1a [K12197]
- CHM1B (106603331): charged multivesicular body protein 1b [K12197]
- CHMP5 (106578693): charged multivesicular body protein 5 [K12198]
- CHMP5 (106590149): charged multivesicular body protein 5 [K12198]
- 106591873: charged multivesicular body protein 5 [K12198]
- 106570629: programmed cell death 6-interacting protein-like [K12200]
- pdcd6ip (106588745): programmed cell death 6 interacting protein [K12200]
- ehd2b (106613377): EH domain-containing protein 2-like [K12469]
- sh3k1 (100195508): SH3 domain-containing kinase-binding protein 1 [K12470]
- sh3kbp1 (106579452): SH3 domain-containing kinase-binding protein 1 [K12470]
- 106592115: epsin-3-like [K12471]
- 106568891: uncharacterized LOC106568891 [K12472]
- 106607045: low-density lipoprotein receptor-like [K12473]
- dab2 (100194848): disabled homolog 2 [K12475]
- dab2 (106568364): disabled homolog 2 [K12475]
- ehd4 (100194743): EH domain-containing protein 4 [K12477]
- ehd4 (106600946): EH domain containing 4 [K12477]
- vps45 (100195373): vacuolar protein sorting-associated protein 45 [K12479]
- 106588336: vacuolar protein sorting-associated protein 45 [K12479]
- rbsn (106566629): rabenosyn-5 [K12481]
- 106571870: rabenosyn-5 [K12481]
- ehd1b (106563475): EH domain-containing protein 1-like [K12483]
- 106603140: EH domain-containing protein 1-like [K12483]
- 106604384: EH domain-containing protein 1-like [K12483]
- ehd1a (106612088): EH domain-containing protein 1-like [K12483]
- 106564646: rab11 family-interacting protein 4A-like [K12485]
- smap1 (100286439): stromal membrane-associated protein 1 [K12486]
- 106570724: stromal membrane-associated protein 2-like [K12486]
- 106564195: ARF GTPase-activating protein GIT2-like [K12487]
- acap1 (100195271): Centaurin-beta-1 [K12489]
- acap3a (100380374): Centaurin-beta-5 [K12489]
- 106566224: arf-GAP with coiled-coil, ANK repeat and PH domain-containing protein 3-like [K12489]
- 106572560: arf-GAP with coiled-coil, ANK repeat and PH domain-containing protein 3-like [K12489]
- acap2b (106574130): arf-GAP with coiled-coil, ANK repeat and PH domain-containing protein 2-like [K12489]
- zgc:162872 (106580634): arf-GAP with coiled-coil, ANK repeat and PH domain-containing protein 2-like [K12489]
- 106583764: arf-GAP with coiled-coil, ANK repeat and PH domain-containing protein 3-like [K12489]
- 106608779: arf-GAP with coiled-coil, ANK repeat and PH domain-containing protein 1-like [K12489]
- 106613490: arf-GAP with coiled-coil, ANK repeat and PH domain-containing protein 2-like [K12489]
- 106612290: arf-GAP with Rho-GAP domain, ANK repeat and PH domain-containing protein 3-like [K12490]
- 106594301: ADP-ribosylation factor GTPase-activating protein 2-like [K12493]
- 106563296: PH and SEC7 domain-containing protein 1-like [K12494]
- 106573956: myc box-dependent-interacting protein 1-like [K12562]
- cav2 (106573118): caveolin 2 [K12958]
- 106583184: uncharacterized LOC106583184 [K12958]
- cav3 (106565580): caveolin 3 [K12959]
- nedd4l (106568483): neural precursor cell expressed, developmentally down-regulated 4-like, E3 ubiquitin protein ligase [K13305; EC 2.3.2.26]
- folr (100196843): Folate receptor alpha [K13649]
- rbp (100380498): Riboflavin-binding protein [K13649]
- 106607039: riboflavin-binding protein-like [K13649]
- 106562840: phosphatidylinositol 4-phosphate 5-kinase-like protein 1 [K13712; EC 2.7.1.68]
- 106570018: phosphatidylinositol 4-phosphate 5-kinase-like protein 1 [K13712; EC 2.7.1.68]
- 106579975: phosphatidylinositol 4-phosphate 5-kinase-like protein 1 [K13712; EC 2.7.1.68]
- 106585448: phosphatidylinositol 4-phosphate 5-kinase-like protein 1 [K13712; EC 2.7.1.68]
- chmp7 (106579863): charged multivesicular body protein 7 [K15053]
- 106585569: charged multivesicular body protein 7-like [K15053]
- ARP2A (106564849): actin-related protein 2-A [K17260]
- 106577324: actin-related protein 2-A-like [K17260]
- 106577860: actin-related protein 2-like [K17260]
- actr2a (106585927): actin-related protein 2-A [K17260]
- ARP2A (106596773): actin-related protein 2-A-like [K17260]
- 106608890: actin-related protein 2-like [K17260]
- 106613810: actin-related protein 2-A-like [K17260]
- 106572591: arf-GAP with GTPase, ANK repeat and PH domain-containing protein 2-like [K17848]
- snx2 (100195314): sorting nexin 2 [K17917]
- snx1 (100380673): sorting nexin-1 [K17917]
- snx1a (106560773): sorting nexin-1-like [K17917]
- 106562409: sorting nexin-1-like [K17917]
- 106587645: sorting nexin-1-like [K17917]
- snx3 (100196382): sorting nexin 3 [K17918]
- snx12 (100286608): sorting nexin 12 [K17918]
- 106563687: sorting nexin-12-like [K17918]
- snx12 (106604705): sorting nexin 12 [K17918]
- 106607970: sorting nexin-3-like [K17918]
- 106611766: sorting nexin-12-like [K17918]
- 106575688: sorting nexin-4-like [K17919]
- 106582281: sorting nexin-4-like [K17919]
- snx4 (106586455): sorting nexin 4 [K17919]
- 106595300: sorting nexin-4-like [K17919]
- si:dkey-28n18.9 (106583161): sorting nexin-6-like [K17920]
- snx5 (106589912): sorting nexin 5 [K17920]
- 106602024: sorting nexin-6-like [K17920]
- snx6 (106611228): sorting nexin-6 [K17920]
- 106611592: sorting nexin-5-like [K17920]
- arap2 (106608535): Arf-GAP with Rho-GAP domain, ANK repeat and PH domain-containing protein 2 [K18440]
- cyh2 (100380466): Cytohesin-2 [K18441]
- 106577286: cytohesin-2 [K18441]
- cyth3 (106589589): cytohesin 3 [K18441]
- 106589836: cytohesin-1-like [K18441]
- 106593908: cytohesin-4-like [K18441]
- 106601465: cytohesin-3-like [K18441]
- 106605750: cytohesin-2-like [K18441]
- 106606423: cytohesin-1-like [K18441]
- 106606718: cytohesin-3-like [K18441]
- 106606720: cytohesin-3-like [K18441]
- 106606929: cytohesin-1-like [K18441]
- 106609966: cytohesin-3 [K18441]
- cyth1b (106612365): cytohesin-1-like [K18441]
- washc2c (106613225): WASH complex subunit 2 [K18462]
- washc3 (100195265): WASH complex subunit 3 [K18463]
- 106576276: WASH complex subunit 3 [K18463]
- 106593536: WASH complex subunit strumpellin-like [K18464]
- 106606179: WASH complex subunit strumpellin-like [K18464]
- washc4 (106584506): WASH complex subunit 4 [K18465]
- v26bb (100194944): vacuolar protein sorting-associated protein 26A/B [K18466]
- VP26A (106589824): vacuolar protein sorting-associated protein 26A/B [K18466]
- vps26b (106603672): vacuolar protein sorting-associated protein 26A/B [K18466]
- vps26a (106612457): vacuolar protein sorting-associated protein 26A/B [K18466]
- 106613018: vacuolar protein sorting-associated protein 26A/B [K18466]
- vps29 (100194715): vacuolar protein sorting-associated protein 29 [K18467]
- vps29 (100195643): vacuolar protein sorting-associated protein 29 [K18467]
- vps35 (106562002): vacuolar protein sorting-associated protein 35 [K18468]
- VPS35 (106587298): vacuolar protein sorting-associated protein 35 [K18468]
- ARP3 (106574434): actin-related protein 3-like [K18584]
- 106575261: actin-related protein 3 [K18584]
- 106581699: actin-related protein 3-like [K18584]
- 106586112: actin-related protein 3-like [K18584]
- actr3b (106590428): actin-related protein 3B-like [K18584]
- prkcz (106567356): protein kinase C zeta [K18952; EC 2.7.11.13]
- 106572815: protein kinase C zeta type-like [K18952; EC 2.7.11.13]
- spg20 (100380354): spartin [K19366]
- sparta (106563853): spartin [K19366]
- 106580974: spartin [K19366]
- spg21 (100194576): maspardin [K19367]
- 106564747: WAS/WASL-interacting protein family member 2-like [K19475]
- 106607500: WAS/WASL-interacting protein family member 2-like [K19475]
- ist1 (100196237): vacuolar protein sorting-associated protein IST1 [K19476]
- 106562157: vacuolar protein sorting-associated protein IST1 [K19476]
- shlb2 (100380375): endophilin-B2 [K21269]
- sh3glb2b (106570031): endophilin-B2 [K21269]
- sh3glb2a (106579977): endophilin-B2 [K21269]
- cblb (106602828): Cbl proto-oncogene B [K22517; EC 2.3.2.27]
- cblc (106577440): E3 ubiquitin-protein ligase CBL-like [K22518; EC 2.3.2.27]
- 106605677: E3 ubiquitin-protein ligase CBL-like [K22518; EC 2.3.2.27]
- 106564235: dynamin-2-like [K23484; EC 3.6.5.5]
- 106593274: dynamin-2-like [K23484; EC 3.6.5.5]
- 106601595: dynamin-2-like [K23484; EC 3.6.5.5]
- dnm2 (106606844): dynamin 2 [K23484; EC 3.6.5.5]
- wasla (106561027): Wiskott-Aldrich syndrome like [K23612]
- 106561747: WASP homolog-associated protein with actin, membranes and microtubules-like [K23612]
- 106576110: neural Wiskott-Aldrich syndrome protein-like [K23612]
- 106583152: wiskott-Aldrich syndrome protein homolog [K23612]
- 106609199: neural Wiskott-Aldrich syndrome protein-like [K23612]
- chmp4c (106590127): charged multivesicular body protein 4C [K24782]
